AGORA2 Bacteroides thetaiotaomicron VPI 5482: genome-scale metabolic model of Bacteroides thetaiotaomicron VPI 5482 (version 2.01)
AGORA2 reconstructs the metabolism of human-associated microbes: drafts from KBase/ModelSEED refined with the DEMETER pipeline (Heinken et al. 2023, PMID 36658342).

The model has 2438 reactions, 2041 metabolites and 823 genes. Metabolites by compartment: cytosol 971, extracellular space 535, periplasm 535.

Subsystems (reactions, genes):
- Transport, periplasmatic: 670, 0
- Exchange/demand reaction: 554, 97
- Drug metabolism: 185, 4
- Fatty acid synthesis: 115, 14
- Glycerophospholipid metabolism: 111, 22
- Nucleotide interconversion: 64, 32
- Cell wall biosynthesis: 40, 26
- Folate metabolism: 31, 29
- Lipopolysaccharide biosynthesis: 30, 12
- Valine, leucine, and isoleucine metabolism: 27, 16
- Glycolysis/gluconeogenesis: 25, 37
- Arginine and proline metabolism: 24, 21
- Plant polysaccharide degradation: 24, 5
- Starch and sucrose metabolism: 22, 23
- Glycine, serine, alanine, and threonine metabolism: 19, 22
- Pentose phosphate pathway: 19, 23
- Peptide metabolism: 18, 4
- Biotin metabolism: 17, 10
- Aminosugar metabolism: 17, 38
- Heparan sulfate degradation: 17, 4
- Citric acid cycle: 16, 17
- NAD metabolism: 16, 15
- Histidine metabolism: 16, 14
- Terpenoid backbone biosynthesis: 15, 12
- Fructose and mannose metabolism: 15, 19
- O-glycan degradation: 15, 0
- Pentose and glucuronate interconversions: 14, 20
- Methionine and cysteine metabolism: 14, 17
- Vitamin B2 metabolism: 14, 15
- Pyruvate metabolism: 13, 19
- Pyrimidine synthesis: 13, 19
- Reactions with no subsystem: 13, 3
- Phenylalanine metabolism: 13, 15
- Vitamin B6 metabolism: 12, 12
- Purine synthesis: 12, 13
- Glutamate metabolism: 12, 15
- CoA synthesis: 11, 9
- Alanine and aspartate metabolism: 11, 21
- Ubiquinone and other terpenoid-quinone biosynthesis: 11, 14
- Vitamin B12 metabolism: 10, 2
- Thiamine metabolism: 10, 14
- Tryptophan metabolism: 10, 15
- Pyrimidine catabolism: 10, 9
- Lysine metabolism: 9, 11
- Purine catabolism: 9, 8
- Tyrosine metabolism: 8, 10
- Chondroitin sulfate degradation: 7, 0
- Propanoate metabolism: 6, 11
- Urea cycle: 6, 5
- Galactose metabolism: 6, 37
- Glyoxylate and dicarboxylate metabolism: 6, 3
- Inositol phosphate metabolism: 5, 7
- Nucleotide salvage pathway: 4, 3
- Sulfur metabolism: 4, 3
- Cholesterol metabolism: 4, 3
- Unassigned: 4, 8
- Bile acid metabolism: 3, 1
- Fatty acid oxidation: 3, 6
- Butanoate metabolism: 3, 5
- Hyaluronan metabolism: 3, 0
- Heme synthesis: 3, 0
- ROS detoxification: 3, 9
- Aminobenzoate degradation: 2, 4
- Nucleotide sugar metabolism: 2, 7
- Others: 2, 2
- Phosphonate and phosphinate metabolism: 1, 1
- Glutathione metabolism: 1, 4
- Beta-alanine metabolism: 1, 1
- Transport, extracellular: 1, 0
- Benzoate degradation: 1, 2
- tRNA Charging: 1, 1
- Tetrahydrobiopterin metabolism: 1, 1
- Miscellaneous: 1, 1
- Squalene and cholesterol synthesis: 1, 2
- Lipoate metabolism: 1, 1
- Zeatin biosynthesis: 1, 1

Biomass reaction biomass345: 0.0030965 10-Formyltetrahydrofolate + 0.0030965 2-Demethylmenaquinone 8 + 0.0030965 5-Methyltetrahydrofolate + 0.0030965 acyl carrier protein + 0.025011 Peptidoglycan polymer (n subunits) + 0.0030965 Adenosylcobalamin + 0.42793 L-alanine + 0.0030965 S-Adenosyl-L-methionine + 0.2467 L-arginine + 0.20083 L-asparagine + 0.20083 L-aspartate + 40.1102 ATP + 0.0030965 calcium(2+) + 0.0030965 Chloride + 0.010648 cardiolipin (tetraoctadecanoyl, n-C18:0) + 0.010648 cardiolipin (14-methyl-hexadecanoyl, anteiso-C17) + 0.010648 cardiolipin (15-methyl-hexadecanoyl, iso-C17) + 0.0030965 Coenzyme A + 0.0030965 Co2+ + 0.025011 core oligosaccharide lipid A + 0.084104 CTP + 0.0030965 Cu2+ + 0.076146 L-cysteine + 0.016021 dATP + 0.016021 dCTP + 0.016021 dGTP + DNA replication + 0.02504 dTDP-L-rhamnose + 0.016021 dTTP + 0.0030965 Flavin adenine dinucleotide oxidized + 0.0030965 Fe2+ + 0.0030965 Fe3+ + 0.21909 L-glutamine + 0.21909 L-glutamate + 0.50987 Glycine + 0.0030965 Reduced glutathione + 0.13541 GTP + 35.5403 Water + 0.079264 L-histidine + 0.2418 L-isoleucine + 0.0030965 potassium + 0.02504 KDO(2)-lipid IV(A) with laurate + 0.37539 L-leucine + 0.28544 L-lysine + 0.1278 L-methionine + 0.0030965 magnesium + 0.0030965 Mn2+ + 0.0030965 Menaquinone 8 + 0.0030965 Nicotinamide adenine dinucleotide + 0.0030965 Nicotinamide adenine dinucleotide phosphate + 0.010648 phosphatidylethanolamine (dioctadecanoyl, n-C18:0) + 0.010648 Phosphatidylethanolamine (14-methyl-hexadecanoyl, anteiso-C17) + 0.010648 Phosphatidylethanolamine (15-methyl-hexadecanoyl, iso-C17) + 0.010648 Phosphatidylglycerol (dioctadecanoyl, n-C18:0) + 0.010648 Phosphatidylglycerol (14-methyl-hexadecanoyl, anteiso-C17) + 0.010648 Phosphatidylglycerol (15-methyl-hexadecanoyl, iso-C17) + 0.15452 L-phenylalanine + 0.0030965 Protoheme + 0.18435 L-proline + Protein biosynthesis + 0.0030965 Putrescine + 0.0030965 Pyridoxal 5-phosphate + 0.0030965 Ubiquinone-8 + 0.0030965 Riboflavin + RNA transcription + 0.17946 L-serine + 0.0030965 Siroheme + 0.0030965 sulfate + 0.0030965 Spermidine + 0.0030965 5,6,7,8-Tetrahydrofolate + 0.0030965 Thiamine diphosphate + 0.21107 L-threonine + 0.047202 L-tryptophan + 0.12068 L-tyrosine + 0.025011 Undecaprenyl diphosphate + 0.090832 UTP + 0.35223 L-valine + 0.0030965 Zinc => 0.025011 Peptidoglycan polymer (n-1 subunits) + 40 ADP + 0.0030965 apoprotein + Produced biomass + 0.0030965 Cobinamide + 0.0030965 5,6-Dimethylbenzimidazole + 40 proton + 39.9969 hydrogenphosphate + 0.4846 Diphosphate